MapMan bin: Protein homeostasis > ubiquitin-proteasome system > membrane-associated protein degradation > ER-associated protein degradation (ERAD) > substrate extraction
Species: Triticum dicoccoides
Database: MapMan bin assignment (PLAZA 5.0)
Identifier: 19.2.4.2.2
Parent bin: Protein homeostasis > ubiquitin-proteasome system > membrane-associated protein degradation > ER-associated protein degradation (ERAD)
Child terms with annotated genes: Protein homeostasis > ubiquitin-proteasome system > membrane-associated protein degradation > ER-associated protein degradation (ERAD) > substrate extraction > substrate-to-CDC48 bridging factor (PUX1) (2); Protein homeostasis > ubiquitin-proteasome system > membrane-associated protein degradation > ER-associated protein degradation (ERAD) > substrate extraction > membrane protein retrotranslocase (DFM1) (3)

Protein homeostasis > ubiquitin-proteasome system > membrane-associated protein degradation > ER-associated protein degradation (ERAD) > substrate extraction > substrate-to-CDC48 bridging factor (PUX1) (2):
LOC119355520, LOC119364675

Protein homeostasis > ubiquitin-proteasome system > membrane-associated protein degradation > ER-associated protein degradation (ERAD) > substrate extraction > membrane protein retrotranslocase (DFM1) (3):
LOC119287337 LOC119312922 LOC119329041
